EMBL GEMs Brevundimonas abyssalis TAR 001: Transport, extracellular
Organism: Brevundimonas abyssalis TAR 001
21 reactions and 11 genes.
The model file names no subsystems; reactions are grouped by the subsystem or pathway that their identifiers have in BiGG, VMH, KEGG or MetaCyc, so a group may be only a fragment of its pathway.

1. Acetaldehyde reversible transport
   Acetaldehyde [extracellular space] <=> Acetaldehyde [cytosol]
   Genes: none (spontaneous)

2. Alanine-Sodium symporter
   L-Alanine [extracellular space] + Sodium [extracellular space] => L-Alanine [cytosol] + Sodium [cytosol]
   Genes: WP_021698491.1

3. L arganine reversible transport via proton symport
   L-Arginine [extracellular space] + H+ [extracellular space] => L-Arginine [cytosol] + H+ [cytosol]
   Genes: WP_021697563.1

4. Benzoate transport (diffusion)
   Benzoate [extracellular space] <=> Benzoate [cytosol]
   Genes: none (spontaneous)

5. Choline transport via proton symport
   Choline [extracellular space] + H+ [extracellular space] <=> Choline [cytosol] + H+ [cytosol]
   Genes: WP_045319406.1

6. CO2 transporter via diffusion
   CO2 [extracellular space] <=> CO2 [cytosol]
   Genes: none (spontaneous)

7. D lactate transport via proton symport
   H+ [extracellular space] + D-Lactate [extracellular space] <=> H+ [cytosol] + D-Lactate [cytosol]

8. Ethanolamine transport via diffusion  extracellular
   Ethanolamine [extracellular space] <=> Ethanolamine [cytosol]

9. Glycolate transport via proton symport, reversible
   Glycolate [extracellular space] + H+ [extracellular space] <=> Glycolate [cytosol] + H+ [cytosol]

10. H2O transport via diffusion
   H2O [extracellular space] <=> H2O [cytosol]
   Genes: none (spontaneous)

11. H2St
   Hydrogen sulfide [extracellular space] <=> Hydrogen sulfide [cytosol]
   Genes: none (spontaneous)

12. Maltopentaose transport via ABC system
   ATP [cytosol] + H2O [cytosol] + Maltopentaose [extracellular space] => ADP [cytosol] + H+ [cytosol] + Maltopentaose [cytosol] + Phosphate [cytosol]

13. Sodium proton antiporter  HNA is 11
   Sodium [cytosol] + H+ [extracellular space] => H+ [cytosol] + Sodium [extracellular space]
   Genes: WP_021696016.1 or WP_021697343.1 or WP_021697344.1 or WP_021697348.1 or WP_021697349.1 or WP_045319023.1

14. Ammonia reversible transport
   Ammonium [extracellular space] <=> Ammonium [cytosol]
   Genes: none (spontaneous)

15. O2 transport  diffusion
   O2 [extracellular space] <=> O2 [cytosol]
   Genes: none (spontaneous)

16. Phosphate reversible transport via symport
   H+ [extracellular space] + Phosphate [extracellular space] <=> H+ [cytosol] + Phosphate [cytosol]

17. Pyridoxine transport via diffusion
   Pyridoxine [extracellular space] <=> Pyridoxine [cytosol]

18. SO4t4 2
   2 Sodium [extracellular space] + Sulfate [extracellular space] => 2 Sodium [cytosol] + Sulfate [cytosol]
   Genes: WP_081703459.1

19. Spermidine transport out via proton antiport
   Spermidine [cytosol] + H+ [extracellular space] => H+ [cytosol] + Spermidine [extracellular space]
   Genes: WP_021697535.1

20. Succinate transport out via proton antiport
   Succinate [cytosol] + H+ [extracellular space] => H+ [cytosol] + Succinate [extracellular space]

21. Xanthosine transport in via proton symport
   H+ [extracellular space] + Xanthosine [extracellular space] <=> H+ [cytosol] + Xanthosine [cytosol]

Genes: WP_021698491.1, WP_021697563.1, WP_045319406.1, WP_021696016.1, WP_021697343.1, WP_021697344.1, WP_021697348.1, WP_021697349.1, WP_045319023.1, WP_081703459.1, WP_021697535.1